# Phosphotransferase system (PTS) - Streptomyces roseicoloratus
KEGG pathway sroc02060
Organism: Streptomyces roseicoloratus (Prokaryotes > Bacteria > Actinomycetota > Streptomyces)
Derived from the reference map by orthology, which does not show that the pathway is active here.
Class: Environmental Information Processing > Membrane transport

The phosphoenolpyruvate (PEP)-dependent phosphotransferase system (PTS) is a major mechanism used by bacteria for uptake of carbohydrates, particularly hexoses, hexitols, and disaccharides, where the source of energy is from PEP. The PTS consists of two general components, enzyme I (EI) and histidine phosphocarrier protein (HPr), and of membrane-bound sugar specific permeases (enzymes II). Each enzyme II (EII) complex consists of one or two hydrophobic integral membrane domains (domains C and D) and two hydrophilic domains (domains A and B). EII complexes may exist as distinct proteins or as a single multidomain protein. The PTS catalyzes the uptake of carbohydrates and their conversion into their respective phosphoesters during transport. There are four successive phosphoryl transfers in the PTS. Initial autophosphorylation of EI, using PEP as a substrate, is followed by transfer of the phosphoryl group from EI to HPr. EIIA catalyzes the self-phosphoryl transfer from HPr after which the phosphoryl group is transferred to histidine or cysteine residues of EIIB. The sugar is transported through the membrane-bound EIIC and is phosphorylated by the appropriate sugar-specific EIIB.

[Interactions and regulation (reference wiring, genes placed by orthology)]
- D-Glucose is linked to RGF97_29145 [crr] (relation type not given).
- RGF97_29145 [crr] is linked to D-Glucose 6-phosphate (relation type not given).
- N-Acetyl-D-glucosamine is linked to RGF97_21145 [nagE]/RGF97_21150 [nagE] (relation type not given).
- RGF97_21145 [nagE]/RGF97_21150 [nagE] is linked to N-Acetyl-D-glucosamine 6-phosphate (relation type not given).
- Maltose/D-Glucose is linked to RGF97_29145 [crr] (relation type not given).
- RGF97_29145 [crr] is linked to Maltose 6'-phosphate/D-Glucose 6-phosphate (relation type not given).
- Arbutin/Salicin/Cellobiose is linked to RGF97_29145 [crr] (relation type not given).
- RGF97_29145 [crr] is linked to Arbutin 6-phosphate/Salicin 6-phosphate/6-Phospho-beta-D-glucosyl-(1,4)-D-glucose (relation type not given).
- alpha,alpha-Trehalose is linked to RGF97_29145 [crr] (relation type not given).
- RGF97_29145 [crr] is linked to alpha,alpha'-Trehalose 6-phosphate (relation type not given).
- N-Acetylmuramate is linked to RGF97_29145 [crr] (relation type not given).
- RGF97_29145 [crr] is linked to N-Acetylmuramic acid 6-phosphate (relation type not given).

[Genes]
- ptsP (RGF97_29140): phosphoenolpyruvate--protein phosphotransferase [K08483; EC 2.7.3.9]
- RGF97_29145: PTS glucose transporter subunit IIA [K02777; EC 2.7.1.-]
- RGF97_21145: PTS transporter subunit EIIC [K02804; EC 2.7.1.193]
- RGF97_21150: PTS transporter subunit EIIC [K02804; EC 2.7.1.193]

[Compounds on the reference map, across all species]
Pyruvate; D-Glucose; Ascorbate; Phosphoenolpyruvate; Sucrose; D-Glucose 6-phosphate; D-Fructose; D-Galactose; N-Acetyl-D-glucosamine; D-Mannose; Cellobiose; Maltose; Lactose; D-Mannose 6-phosphate; D-Glucosamine; D-Glucosamine 6-phosphate; D-Fructose 1,6-bisphosphate; N-Acetyl-D-glucosamine 6-phosphate; Mannitol; D-Mannitol 1-phosphate; alpha,alpha'-Trehalose 6-phosphate; Nitrogen; D-Sorbitol; alpha,alpha-Trehalose; D-Fructose 1-phosphate; Sorbitol 6-phosphate; D-Galactose 6-phosphate; N-Acetyl-D-galactosamine; Salicin; Sorbose; Chitobiose; Galactitol; D-Glucoside; D-Galactosamine; N-Acetylmuramate; Sorbose 1-phosphate; Maltose 6'-phosphate; 2-Amino-2-deoxy-D-gluconate; 6-Phospho-beta-D-glucosyl-(1,4)-D-glucose; Lactose 6'-phosphate; Arbutin; Arbutin 6-phosphate; Salicin 6-phosphate; Galactitol 1-phosphate; N-Acetyl-D-galactosamine 6-phosphate; D-Galactosamine 6-phosphate; 2-O-(alpha-D-Mannosyl)-D-glycerate; L-Ascorbate 6-phosphate; Fructoselysine; Fructoselysine 6-phosphate; Sucrose 6-phosphate; N-Acetylmuramic acid 6-phosphate; 2-O-(6-Phospho-alpha-mannosyl)-D-glycerate; D-Glucosaminate-6-phosphate; Glucoselysine; Glucoselysine-6-phosphate; N,N'-Diacetylchitobiose 6'-phosphate

[Related pathways]
- Fructose and mannose metabolism
